Organism: Prasinoderma coloniale
Source: MapMan bin assignment (PLAZA 5.0)

Genes assigned to this bin (1):
- PRCOL_00001638

MapMan bin: RNA processing > mRNA silencing > miRNA pathway > miRNA uridylation and cytidylation > uridylyltransferase (URT1)
Identifier: 16.9.2.9.2
Parent bin: RNA processing > mRNA silencing > miRNA pathway > miRNA uridylation and cytidylation
